Pathway: Nucleotide excision repair - Haloquadratum walsbyi C23
KEGG pathway hwc03420
Organism: Haloquadratum walsbyi C23 (Prokaryotes > Archaea > Methanobacteriota > Haloquadratum)
Genes are placed on KEGG's reference pathway by orthology. The organism may not use every step.
Class: Genetic Information Processing > Replication and repair

Nucleotide excision repair (NER) is a mechanism to recognize and repair bulky DNA damage caused by compounds, environmental carcinogens, and exposure to UV-light. In humans hereditary defects in the NER pathway are linked to at least three diseases: xeroderma pigmentosum (XP), Cockayne syndrome (CS), and trichothiodystrophy (TTD). The repair of damaged DNA involves at least 30 polypeptides within two different sub-pathways of NER known as transcription-coupled repair (TCR-NER) and global genome repair (GGR-NER). TCR refers to the expedited repair of lesions located in the actively transcribed strand of genes by RNA polymerase II (RNAP II). In GGR-NER the first step of damage recognition involves XPC-hHR23B complex together with XPE complex (in prokaryotes, uvrAB complex). The following steps of GGR-NER and TCR-NER are similar.

Genes:
* uvrA (Hqrw_3598): UvrABC system protein A [K03701]
* uvrB (Hqrw_4140): UvrABC system protein B [K03702]
* uvrC (Hqrw_4110): UvrABC system protein C [K03703]
* ligA (Hqrw_4113): DNA ligase (NAD) [K01972; EC 6.5.1.2]
* rad25b (Hqrw_2828): DNA repair helicase Rad25 [K10843; EC 5.6.2.4]
* rad3a (Hqrw_2154): DNA repair helicase Rad3 [K10844; EC 5.6.2.3]
* rad3b (Hqrw_4135): DNA repair helicase Rad3 [K10844; EC 5.6.2.3]
* rpa2 (Hqrw_1515): replication protein A [K07466]
* pcn (Hqrw_4102): DNA polymerase sliding clamp [K04802]
* ligB1 (Hqrw_2571): DNA ligase (ATP) [K10747; EC 6.5.1.1, 6.5.1.6, 6.5.1.7]
